MapMan bin: RNA processing > pre-mRNA splicing > U2-type-intron-specific major spliceosome > U2 small nuclear ribonucleoprotein particle (snRNP) > splicing factor 3B complex > component SF3B2
Species: Vaccinium macrocarpon
Database: MapMan bin assignment (PLAZA 5.0)
Identifier: 16.2.1.2.4.2
Parent bin: RNA processing > pre-mRNA splicing > U2-type-intron-specific major spliceosome > U2 small nuclear ribonucleoprotein particle (snRNP) > splicing factor 3B complex

Genes assigned to this bin (4):
vmacro15890, vmacro04586, vmacro03843, vmacro23256
